Alpha-ribazole biosynthesis in Palleronia abyssalis

Class: Nucleoside biosynthesis. Proteins placed by automatic annotation (unreviewed entries).

Sub-pathway: alpha-ribazole from 5,6-dimethylbenzimidazole
Step 1 of 2: nicotinate-nucleotide--dimethylbenzimidazole phosphoribosyltransferase (EC 2.4.2.21). Genes: cobU (PAA8504_01229, A0A2R8BTF9)
  5,6-dimethylbenzimidazole + nicotinate beta-D-ribonucleotide = alpha-ribazole 5'-phosphate + nicotinate + H(+) [RHEA:11196]
